Organism: Nocardia vermiculata. Proteins placed by automatic annotation (unreviewed entries).

Sub-pathway: CDP-diacylglycerol from sn-glycerol 3-phosphate
Step 3 of 3: phosphatidate cytidylyltransferase (EC 2.7.7.41). Genes: HGA08_25260 (A0A846Y6J2)
  a 1,2-diacyl-sn-glycero-3-phosphate + CTP + H(+) = a CDP-1,2-diacyl-sn-glycerol + diphosphate [RHEA:16229]

Pathway: CDP-diacylglycerol biosynthesis (phospholipid metabolism) in Nocardia vermiculata.
